Organism: Lysobacter dokdonensis DS-58. Proteins placed by automatic annotation (unreviewed entries).

Member: phosphatidylglycerol--prolipoprotein diacylglyceryl transferase (EC 2.5.1.145). Genes: lgt (LF41_252, A0A0A2X0Y9)
  L-cysteinyl-[prolipoprotein] + a 1,2-diacyl-sn-glycero-3-phospho-(1'-sn-glycerol) = an S-1,2-diacyl-sn-glyceryl-L-cysteinyl-[prolipoprotein] + sn-glycerol 1-phosphate + H(+) [RHEA:56712]

Pathway: lipoprotein biosynthesis (diacylglyceryl transfer) (protein modification) in Lysobacter dokdonensis DS-58.
